Trehalose biosynthesis in Kosakonia oryzendophytica

Class: Glycan biosynthesis. Proteins placed by automatic annotation (unreviewed entries).

Member: alpha,alpha-trehalose-phosphate synthase (UDP-forming) (EC 2.4.1.15). Genes: GA0061071_10741 (A0A1C4C9L3)
  D-glucose 6-phosphate + UDP-alpha-D-glucose = alpha,alpha-trehalose 6-phosphate + UDP + H(+) [RHEA:18889]
Member: trehalose-phosphatase (EC 3.1.3.12). Genes: GA0061071_10740 (A0A1C4C9F9)
  alpha,alpha-trehalose 6-phosphate + H2O = alpha,alpha-trehalose + phosphate [RHEA:23420]
Other members. Genes: GA0061071_109179 (A0A1C4D0H2)
